A KEGG organism pathway
Organism: Pseudoprevotella muciniphila (Prokaryotes > Bacteria > Bacteroidota > Pseudoprevotella)
Projected from a reference pathway through KEGG orthologs, so not all of it need apply to this organism.

[Genes]
* htpG (C7Y71_003195): molecular chaperone HtpG [K04079]
* C7Y71_011220: Hsp20/alpha crystallin family protein [K13993]

Name of this pathway: Protein processing in endoplasmic reticulum - Pseudoprevotella muciniphila
KEGG pathway alq04141
Class: Genetic Information Processing > Folding, sorting and degradation
